A KEGG organism pathway
Organism: Chryseobacterium gleum (Prokaryotes > Bacteria > Bacteroidota > Chryseobacterium)
Projected from a reference pathway through KEGG orthologs, so not all of it need apply to this organism.

Interactions and regulation (reference wiring, genes placed by orthology)
* Key: -> activation, -| inhibition, => induced expression, =| repressed expression, --- binding, -+- dissociation, ..> indirect effect, -/- lost interaction, ... state change.
* Orthophosphate is linked to yycG_2 group (yycG_2, senX3, phoR_2, phoR_3) (relation type not given)
* yycG_2 group -> yycF (phosphorylation)
* yycF => phoA_1/phoA_2; pld/precursor [phoD]
* Potassium cation -> kdpD

Genes
* yycG_2 (NCTC11432_00183): Sensor histidine kinase YycG [K07636; EC 2.7.13.3]
* senX3 (NCTC11432_03576): Signal-transduction histidine kinase senX3 [K07636; EC 2.7.13.3]
* phoR_2 (NCTC11432_03914): Alkaline phosphatase synthesis sensor protein phoR [K07636; EC 2.7.13.3]
* phoR_3 (NCTC11432_03925): Alkaline phosphatase synthesis sensor protein phoR [K07636; EC 2.7.13.3]
* yycF (NCTC11432_02046): Transcriptional regulatory protein YycF [K07658]
* phoA_1 (NCTC11432_00816): Alkaline phosphatase 4 precursor [K01077; EC 3.1.3.1]
* phoA_2 (NCTC11432_02914): Alkaline phosphatase 4 precursor [K01077; EC 3.1.3.1]
* pld (NCTC11432_04102): Phospholipase [K01113; EC 3.1.3.1]
* precursor: alkaline phosphatase D [K01113; EC 3.1.3.1]
* [EC:3.1.3.1]
* mucD (NCTC11432_03740): Probable periplasmic serine endoprotease DegP-like precursor [K04771; EC 3.4.21.107]
* NCTC11432_04868: type I secretion outer membrane protein, TolC family [K07796]
* cusB_1 (NCTC11432_04869): Cation efflux system protein CusB precursor [K07798]
* cusB_2 (NCTC11432_04870): Cation efflux system protein CusB precursor [K07798]
* cusA_3 (NCTC11432_04867): Cation efflux system protein CusA [K07787]
* kdpD (NCTC11432_04521): Sensor protein KdpD [K07646; EC 2.7.13.3]
* NCTC11432_04517: potassium-transporting ATPase subunit
* kdpB (NCTC11432_04518): Potassium-transporting ATPase [K01547; EC 7.2.2.6]
* NCTC11432_04519: potassium-transporting ATPase subunit

Name of this pathway: Two-component system - Chryseobacterium gleum
KEGG pathway cgle02020
Class: Environmental Information Processing > Signal transduction
